A KEGG organism pathway
Organism: Pseudomonas serboccidentalis (Prokaryotes > Bacteria > other Gammaproteobacteria > Pseudomonas)
The steps and any description are KEGG's general ones. This genome's genes are matched to them by orthology.
Only part of this genome's gene assignments is listed here.

Reaction sequence 1 (genes listed for only part of it):
Step 1: 5-Phospho-alpha-D-ribose 1-diphosphate <=> 1-(5-Phospho-D-ribosyl)-ATP. 1-(5-Phospho-D-ribosyl)-ATP + Diphosphate <=> ATP + 5-Phospho-alpha-D-ribose 1-diphosphate (R01071, EC 2.4.2.17). Catalysed by ATP phosphoribosyltransferase: hisG (NN484_00970).
Step 2: 1-(5-Phospho-D-ribosyl)-ATP => Phosphoribosyl-AMP. Reaction R04035.
Step 3: Phosphoribosyl-AMP => 5-(5-Phospho-D-ribosylaminoformimino)-1-(5-phosphoribosyl)-imidazole-4-carboxamide. Phosphoribosyl-AMP + H2O <=> 5-(5-Phospho-D-ribosylaminoformimino)-1-(5-phosphoribosyl)-imidazole-4-carboxamide (R04037, EC 3.5.4.19). Catalysed by phosphoribosyl-AMP cyclohydrolase: hisI (NN484_14200).
Step 4: 5-(5-Phospho-D-ribosylaminoformimino)-1-(5-phosphoribosyl)-imidazole-4-carboxamide <=> N-(5'-Phospho-D-1'-ribulosylformimino)-5-amino-1-(5''-phospho-D-ribosyl)-4-imidazolecarboxamide (R04640, EC 5.3.1.16). Catalysed by phosphoribosylformimino-5-aminoimidazole carboxamide ribotide isomerase: hisA (NN484_13920).
Step 5: N-(5'-Phospho-D-1'-ribulosylformimino)-5-amino-1-(5''-phospho-D-ribosyl)-4-imidazolecarboxamide => D-erythro-1-(Imidazol-4-yl)glycerol 3-phosphate. N-(5'-Phospho-D-1'-ribulosylformimino)-5-amino-1-(5''-phospho-D-ribosyl)-4-imidazolecarboxamide + L-Glutamine <=> D-erythro-1-(Imidazol-4-yl)glycerol 3-phosphate + 1-(5'-Phosphoribosyl)-5-amino-4-imidazolecarboxamide + L-Glutamate (R04558, EC 4.3.2.10). Catalysed by imidazole glycerol-phosphate synthase subunit HisF: hisF (NN484_13925); imidazole glycerol-phosphate synthase subunit HisH: hisH (NN484_13910).
Step 6: D-erythro-1-(Imidazol-4-yl)glycerol 3-phosphate => 3-(Imidazol-4-yl)-2-oxopropyl phosphate. D-erythro-1-(Imidazol-4-yl)glycerol 3-phosphate <=> 3-(Imidazol-4-yl)-2-oxopropyl phosphate + H2O (R03457, EC 4.2.1.19). Catalysed by imidazoleglycerol-phosphate dehydratase: hisB (NN484_13905).
Step 7: 3-(Imidazol-4-yl)-2-oxopropyl phosphate <=> L-Histidinol phosphate. Reaction R03243.
Step 8: L-Histidinol phosphate => L-Histidinol. Reaction R03013.
Step 9: L-Histidinol => L-Histidinal. L-Histidinol + NAD+ <=> L-Histidinal + NADH + H+ (R03012, EC 1.1.1.23). Catalysed by histidinol dehydrogenase: hisD (NN484_00975).
Step 10: L-Histidinal => L-Histidine. L-Histidinal + H2O + NAD+ <=> L-Histidine + NADH + H+ (R01163, EC 1.1.1.23). Catalysed by histidinol dehydrogenase: hisD.

Reaction sequence 2 (genes listed for only part of it):
Step 1: L-Histidine => Urocanate. Reaction R01168.
Step 2: Urocanate => 4-Imidazolone-5-propanoate. 4-Imidazolone-5-propanoate <=> Urocanate + H2O (R02914, EC 4.2.1.49). Catalysed by urocanate hydratase: hutU (NN484_14080).
Step 3: 4-Imidazolone-5-propanoate => N-Formimino-L-glutamate. 4-Imidazolone-5-propanoate + H2O <=> N-Formimino-L-glutamate (R02288, EC 3.5.2.7). Catalysed by imidazolonepropionase: hutI (NN484_14115).
Step 4: N-Formimino-L-glutamate => N-Formyl-L-glutamate. Reaction R02286.
Step 5: N-Formyl-L-glutamate => L-Glutamate. N-Formyl-L-glutamate + H2O <=> Formate + L-Glutamate (R00525, EC 3.5.1.68). Catalysed by N-formylglutamate deformylase: hutG (NN484_14120).

Further reactions:
* L-Glutamate + L-Cysteine => gamma-L-Glutamyl-L-cysteine. ATP + L-Glutamate + L-Cysteine <=> ADP + Orthophosphate + gamma-L-Glutamyl-L-cysteine (R00894, EC 6.3.2.2). Catalysed by glutamate---cysteine ligase: gshA (NN484_13540).
* N-Methylhistamine => Methylimidazole acetaldehyde. N-Methylhistamine + H2O + Oxygen <=> Methylimidazole acetaldehyde + Ammonia + Hydrogen peroxide (R04674, EC 1.4.3.4). Catalysed by monoamine oxidase: NN484_04710.

This pathway is Histidine metabolism - Pseudomonas serboccidentalis.
KEGG pathway plis00340
Class: Metabolism > Amino acid metabolism

Modules complete in this genome:
* Histidine biosynthesis, PRPP => histidine (M00026)
* Histidine degradation, histidine => N-formiminoglutamate => glutamate (M00045)
